Pathway: Flagellar assembly - Vibrio parahaemolyticus UCM-V493
KEGG pathway vph02040
Organism: Vibrio parahaemolyticus UCM-V493 (Prokaryotes > Bacteria > other Gammaproteobacteria > Vibrio)
Derived from the reference map by orthology, which does not show that the pathway is active here.
Class: Cellular Processes > Cell motility

## Genes
* VPUCM_21365: Flagellar hook-basal body complex protein FliE [K02408]
* VPUCM_2338: Flagellar hook-basal body complex protein FliE [K02408]
* VPUCM_21364: Flagellar M-ring protein FliF [K02409]
* VPUCM_2337: Flagellar M-ring protein FliF [K02409]
* VPUCM_21363: Flagellar motor switch protein FliG [K02410]
* VPUCM_2336: Flagellar motor switch protein FliG [K02410]
* VPUCM_21362: Flagellar assembly protein FliH [K02411]
* VPUCM_2335: Flagellar assembly protein FliH [K02411]
* VPUCM_21361: Flagellum-specific ATP synthase FliI [K02412; EC 7.4.2.8]
* VPUCM_2334: Flagellum-specific ATP synthase FliI [K02412; EC 7.4.2.8]
* VPUCM_2333: Flagellar protein FliJ [K02413]
* VPUCM_21381: Flagellar hook-length control protein FliK [K02414]
* VPUCM_2332: Flagellar hook-length control protein FliK [K02414]
* VPUCM_21382: Flagellar biosynthesis protein FliL [K02415]
* VPUCM_2331: Flagellar biosynthesis protein FliL [K02415]
* VPUCM_3035: Flagellar biosynthesis protein FliL [K02415]
* VPUCM_2330: Flagellar motor switch protein FliM [K02416]
* VPUCM_21369: Flagellar motor switch protein FliN [K02417]
* VPUCM_2329: Flagellar motor switch protein FliN [K02417]
* VPUCM_2328: Flagellar biosynthesis protein FliQ [K02418]
* VPUCM_21370: Flagellar biosynthesis protein FliP [K02419]
* VPUCM_2327: Flagellar biosynthesis protein FliP [K02419]
* VPUCM_21371: Flagellar biosynthesis protein FliQ [K02420]
* VPUCM_2326: Flagellar biosynthesis protein FliQ [K02420]
* VPUCM_21372: Flagellar biosynthesis protein FliR [K02421]
* VPUCM_2325: Flagellar biosynthesis protein FliR [K02421]
* VPUCM_21374: Flagellar biosynthesis protein FlhA [K02400]
* VPUCM_2323: Flagellar biosynthesis protein FlhA [K02400]
* VPUCM_21373: Flagellar biosynthesis protein FlhB [K02401]
* VPUCM_2324: Flagellar biosynthesis protein FlhB [K02401]
* VPUCM_20254: Flagellar basal-body P-ring formation protein FlgA [K02386]
* VPUCM_2453: Flagellar basal-body P-ring formation protein FlgA [K02386]
* VPUCM_20255: Flagellar basal-body rod protein FlgB [K02387]
* VPUCM_2450: Flagellar basal-body rod protein FlgB [K02387]
* VPUCM_20256: Flagellar basal-body rod protein FlgC [K02388]
* VPUCM_2449: Flagellar basal-body rod protein FlgC [K02388]
* VPUCM_20257: Flagellar basal-body rod modification protein FlgD [K02389]
* VPUCM_2448: Flagellar basal-body rod modification protein FlgD [K02389]
* VPUCM_20258: Flagellar hook protein FlgE [K02390]
* VPUCM_2447: Flagellar hook protein FlgE [K02390]
* VPUCM_20259: Flagellar basal-body rod protein FlgF [K02391]
* VPUCM_2445: Flagellar basal-body rod protein FlgF [K02391]
* VPUCM_20260: Flagellar basal-body rod protein FlgG [K02392]
* VPUCM_2444: Flagellar basal-body rod protein FlgG [K02392]
* VPUCM_20261: Flagellar L-ring protein FlgH [K02393]
* VPUCM_2443: Flagellar L-ring protein FlgH [K02393]
* VPUCM_20262: Flagellar P-ring protein FlgI [K02394]
* VPUCM_2442: Flagellar P-ring protein FlgI [K02394]
* VPUCM_20263: Flagellar protein FlgJ [peptidoglycan hydrolase] [K02395]
* VPUCM_2441: Flagellar protein FlgJ [peptidoglycan hydrolase] [K02395]
* VPUCM_20264: Flagellar hook-associated protein FlgK [K02396]
* VPUCM_2440: Flagellar hook-associated protein FlgK [K02396]
* VPUCM_20265: Flagellar hook-associated protein FlgL [K02397]
* VPUCM_2439: Flagellar hook-associated protein FlgL [K02397]
* VPUCM_2457: Flagellar protein FlgO [K24344]
* VPUCM_2456: Flagellar protein FlgP [K09860]
* VPUCM_2459: Flagellar protein FlgT [K24343]
* VPUCM_2907: Sodium-type flagellar protein MotX [K21217]
* VPUCM_21367: putative sodium-type flagellar protein MotY precursor [K21218]
* VPUCM_2216: Sodium-type flagellar protein MotY [K21218]
* VPUCM_0176: Flagellin protein FlaA [K02406]
* VPUCM_21376: Flagellin protein FlaA [K02406]
* VPUCM_2346: Flagellin protein FlaA [K02406]
* VPUCM_2347: Flagellin protein FlaD [K02406]
* VPUCM_2348: Flagellin protein FlaF [K02406]
* VPUCM_2435: Flagellin protein FlaE [K02406]
* VPUCM_2436: Flagellin protein FlaD [K02406]
* VPUCM_2437: Flagellin protein FlaC [K02406]
* VPUCM_21378: Flagellar hook-associated protein FliD [K02407]
* VPUCM_2344: Flagellar hook-associated protein FliD [K02407]
* VPUCM_21379: Flagellar biosynthesis protein FliS [K02422]
* VPUCM_2342: Flagellar biosynthesis protein FliS [K02422]
* VPUCM_21384: Flagellar motor rotation protein MotA [K02556]
* VPUCM_2533: Flagellar motor rotation protein MotA [K02556]
* VPUCM_21385: Flagellar motor rotation protein MotB [K02557]
* VPUCM_2532: Flagellar motor rotation protein MotB [K02557]
* VPUCM_20253: hypothetical protein [K02398]
* VPUCM_2454: Negative regulator of flagellin synthesis FlgM [K02398]
* VPUCM_20252: LfgN [K02399]
* VPUCM_2455: Flagellar biosynthesis protein FlgN [K02399]
* VPUCM_0398: RNA polymerase sigma factor RpoD [K03086]
* VPUCM_2341: Flagellar regulatory protein FleQ [K10941]
* VPUCM_0797: Transcriptional activator [K02403]
* VPUCM_0796: Transcriptional activator [K02402]
* VPUCM_2770: RNA polymerase sigma-54 factor RpoN [K03092]
* VPUCM_21366: Flagellar regulatory protein FleQ [K10943]
* VPUCM_2339: Flagellar regulatory protein FleQ [K10943]
* VPUCM_21383: RNA polymerase sigma factor for flagellar operon [K02405]
* VPUCM_2320: RNA polymerase sigma factor for flagellar operon [K02405]
